Lipoprotein biosynthesis (N-acyl transfer) in Gordonia polyisoprenivorans VH2

Class: Protein modification. Proteins placed by automatic annotation (unreviewed entries).

Member: apolipoprotein N-acyltransferase (EC 2.3.1.269). Genes: lnt (GPOL_c24190, H6N2M3)
  N-terminal S-1,2-diacyl-sn-glyceryl-L-cysteinyl-[lipoprotein] + a glycerophospholipid = N-acyl-S-1,2-diacyl-sn-glyceryl-L-cysteinyl-[lipoprotein] + a 2-acyl-sn-glycero-3-phospholipid + H(+) [RHEA:48228]
